EMBL GEMs Comamonas granuli NBRC 101663: Citric Acid Cycle
Organism: Comamonas granuli NBRC 101663
11 reactions and 17 genes.
The model file names no subsystems; reactions are grouped by the subsystem or pathway that their identifiers have in BiGG, VMH, KEGG or MetaCyc, so a group may be only a fragment of its pathway.

1. Oxoglutarate dehydrogenase (dihydrolipoamide S-succinyltransferase) (AKGDb), EC 2.3.1.61
   CoA + S Succinyldihydrolipoamide -> Succinyl-CoA + Dihydrolipoamide  (cytosol)
   Genes: WP_042424474.1

2. Succinyl-CoA synthetase (ADP-forming) (SUCOAS), EC 6.2.1.5
   ATP + CoA + Succinate <-> ADP + Phosphate + Succinyl-CoA  (cytosol)
   Genes: WP_042421665.1 and WP_042421668.1

3. Fumarase (FUM), EC 4.2.1.2
   Fumarate + H2O <-> L-Malate  (cytosol)
   Genes: WP_042426681.1 or WP_042426683.1

4. Malate dehydrogenase (MDH), EC 1.1.1.37
   L-Malate + NAD+ <-> H+ + NADH + Oxaloacetate  (cytosol)
   Genes: WP_042428515.1

5. Citrate synthase (CS), EC 2.3.3.3
   Acetyl-CoA + H2O + Oxaloacetate -> Citrate + CoA + H+  (cytosol)
   Genes: WP_042428534.1

6. Aconitase (ACONT), EC 4.2.1.3
   Citrate <-> Isocitrate  (cytosol)
   Genes: WP_042426276.1 or WP_042428512.1

7. Aconitase (half-reaction B, Isocitrate hydro-lyase) (ACONTb), EC 4.2.1.3
   Cis-Aconitate + H2O <-> Isocitrate  (cytosol)
   Genes: WP_042426276.1 or WP_042428512.1

8. Isocitrate dehydrogenase (NADP) (ICDHyr), EC 1.1.1.42
   Isocitrate + NADP+ <-> 2-Oxoglutarate + CO2 + NADPH  (cytosol)
   Genes: WP_042423035.1

9. 2-Oxogluterate dehydrogenase (AKGDH), EC 2.3.1.61
   2-Oxoglutarate + CoA + NAD+ -> CO2 + NADH + Succinyl-CoA  (cytosol)
   Genes: (WP_042423438.1 and WP_042424471.1 and WP_042424474.1) or (WP_042424471.1 and WP_042424474.1 and WP_042424481.1)

10. Aconitase (half-reaction A, Citrate hydro-lyase) (ACONTa), EC 4.2.1.3
   Citrate <-> Cis-Aconitate + H2O  (cytosol)
   Genes: WP_042426276.1 or WP_042428512.1

11. Succinate dehydrogenase (SUCD1), EC 1.3.5.1
   FADH2 + Fumarate -> FAD + Succinate  (cytosol)
   Genes: WP_042428519.1 and WP_042428523.1 and WP_042428524.1 and WP_042428527.1

Genes: WP_042426276.1, WP_042428512.1, WP_042424474.1, WP_042423438.1, WP_042424471.1, WP_042424481.1, WP_042428534.1, WP_042426681.1, WP_042426683.1, WP_042423035.1, WP_042428515.1, WP_042428519.1, WP_042428523.1, WP_042428524.1, WP_042428527.1, WP_042421665.1, WP_042421668.1